Fatty acid synthesis in Pseudomonas monteilii USDA ARS USMARC 56711 (part 1 of 2)
Subsystem of AGORA2 Pseudomonas monteilii USDA ARS USMARC 56711, a genome-scale metabolic model of Pseudomonas monteilii USDA ARS USMARC 56711, version 2.01. It holds 107 reactions and 22 genes.
Reactions are grouped by the subsystem they have in other AGORA2 strains.

1. 3-hydroxyacyl-CoA dehydratase (3-hydroxyisobutyryl-CoA) (ECOAH12), EC 4.2.1.17
   2-Methylprop-2-enoyl-CoA + Water => (S)-3-Hydroxyisobutyryl-CoA  (cytoplasm)
   Genes: Pseudomonas_monteilii_USDA_ARS_USMARC_56711__.RAST.CDS.2331 or Pseudomonas_monteilii_USDA_ARS_USMARC_56711__.RAST.CDS.3333 or Pseudomonas_monteilii_USDA_ARS_USMARC_56711__.RAST.CDS.1535 or Pseudomonas_monteilii_USDA_ARS_USMARC_56711__.RAST.CDS.1493
   MetaNetX MNXR32870

2. 2-Methylprop-2-enoyl-CoA (2-Methylbut-2-enoyl-CoA) (ECOAH9), EC 4.2.1.17
   2-methylcrotonoyl-CoA(4-) + Water <=> (2S,3S)-3-hydroxy-2-methylbutanoyl-CoA(4-)  (cytoplasm)
   Genes: Pseudomonas_monteilii_USDA_ARS_USMARC_56711__.RAST.CDS.1493 or Pseudomonas_monteilii_USDA_ARS_USMARC_56711__.RAST.CDS.1535 or Pseudomonas_monteilii_USDA_ARS_USMARC_56711__.RAST.CDS.3333
   MetaNetX MNXR1873

3. 3-hydroxyacyl-CoA dehydrogenase (2-Methylacetoacetyl-CoA) (HACD9), EC 1.1.1.35
   (2S,3S)-3-hydroxy-2-methylbutanoyl-CoA(4-) + Nicotinamide adenine dinucleotide <=> 2-methylacetoacetyl-CoA(4-) + proton + Nicotinamide adenine dinucleotide - reduced  (cytoplasm)
   Genes: Pseudomonas_monteilii_USDA_ARS_USMARC_56711__.RAST.CDS.3333 and Pseudomonas_monteilii_USDA_ARS_USMARC_56711__.RAST.CDS.1493
   MetaNetX MNXR2909

4. Fatty-Acid- Coenzyme A Ligase (Tetradecanoate) (FACOAL140i), EC 6.2.1.3
   ATP + Coenzyme A + tetradecanoate (n-C14:0) => AMP + Diphosphate + Tetradecanoyl-CoA (n-C14:0CoA)  (cytoplasm)
   Genes: Pseudomonas_monteilii_USDA_ARS_USMARC_56711__.RAST.CDS.2784 or Pseudomonas_monteilii_USDA_ARS_USMARC_56711__.RAST.CDS.2683 or Pseudomonas_monteilii_USDA_ARS_USMARC_56711__.RAST.CDS.2681 or Pseudomonas_monteilii_USDA_ARS_USMARC_56711__.RAST.CDS.3086

5. C160 Fatty Acid Activation (FACOAL160i), EC 6.2.1.3
   ATP + Coenzyme A + Hexadecanoate (n-C16:0) => AMP + Palmitoyl-CoA (n-C16:0CoA) + Diphosphate  (cytoplasm)
   Genes: Pseudomonas_monteilii_USDA_ARS_USMARC_56711__.RAST.CDS.2683 or Pseudomonas_monteilii_USDA_ARS_USMARC_56711__.RAST.CDS.2784 or Pseudomonas_monteilii_USDA_ARS_USMARC_56711__.RAST.CDS.3086 or Pseudomonas_monteilii_USDA_ARS_USMARC_56711__.RAST.CDS.2681 or Pseudomonas_monteilii_USDA_ARS_USMARC_56711__.RAST.CDS.2406

6. Fatty-Acid- Coenzyme A Ligase (Hexadecenoate) (FACOAL161)
   ATP + Coenzyme A + Hexadecenoate (n-C16:1) <=> AMP + Hexadecenoyl-CoA (n-C16:1CoA) + Diphosphate  (cytoplasm)
   Genes: Pseudomonas_monteilii_USDA_ARS_USMARC_56711__.RAST.CDS.3086 or Pseudomonas_monteilii_USDA_ARS_USMARC_56711__.RAST.CDS.2681 or Pseudomonas_monteilii_USDA_ARS_USMARC_56711__.RAST.CDS.2683 or Pseudomonas_monteilii_USDA_ARS_USMARC_56711__.RAST.CDS.2784
   MetaNetX MNXR99156

7. C180 Fatty Acid Activation (FACOAL180i), EC 6.2.1.3
   ATP + Coenzyme A + octadecanoate (n-C18:0) => AMP + Diphosphate + Stearoyl-CoA (n-C18:0CoA)  (cytoplasm)
   Genes: Pseudomonas_monteilii_USDA_ARS_USMARC_56711__.RAST.CDS.2681 or Pseudomonas_monteilii_USDA_ARS_USMARC_56711__.RAST.CDS.3086 or Pseudomonas_monteilii_USDA_ARS_USMARC_56711__.RAST.CDS.2683 or Pseudomonas_monteilii_USDA_ARS_USMARC_56711__.RAST.CDS.2784

8. C181 Fatty Acid Activation (FACOAL181i), EC 6.2.1.3
   ATP + Coenzyme A + octadecenoate (n-C18:1) => AMP + Octadecenoyl-CoA (n-C18:1CoA) + Diphosphate  (cytoplasm)
   Genes: Pseudomonas_monteilii_USDA_ARS_USMARC_56711__.RAST.CDS.2681 or Pseudomonas_monteilii_USDA_ARS_USMARC_56711__.RAST.CDS.3086 or Pseudomonas_monteilii_USDA_ARS_USMARC_56711__.RAST.CDS.2784 or Pseudomonas_monteilii_USDA_ARS_USMARC_56711__.RAST.CDS.2683

9. fatty-acid--CoA ligase (ANTEISO15) (FACOALAI15), EC 6.2.1.3
   ATP + Coenzyme A + Fatty acid (Anteiso-C15:0) <=> fa4coa,Anteiso-C15:0 CoA Anteisopentadecanoyl-CoA + AMP + Diphosphate  (cytoplasm)
   Genes: Pseudomonas_monteilii_USDA_ARS_USMARC_56711__.RAST.CDS.2683 or Pseudomonas_monteilii_USDA_ARS_USMARC_56711__.RAST.CDS.2784 or Pseudomonas_monteilii_USDA_ARS_USMARC_56711__.RAST.CDS.3086 or Pseudomonas_monteilii_USDA_ARS_USMARC_56711__.RAST.CDS.2681
   MetaNetX MNXR27602

10. fatty-acid--CoA ligase (ANTEISO17) (FACOALAI17), EC 6.2.1.3
   ATP + Coenzyme A + Fatty acid (Anteiso-C17:0) <=> fa12coa,Anteiso-C17:0 CoA Anteisoheptadecanoyl-CoA + AMP + Diphosphate  (cytoplasm)
   Genes: Pseudomonas_monteilii_USDA_ARS_USMARC_56711__.RAST.CDS.3086 or Pseudomonas_monteilii_USDA_ARS_USMARC_56711__.RAST.CDS.2681 or Pseudomonas_monteilii_USDA_ARS_USMARC_56711__.RAST.CDS.2784 or Pseudomonas_monteilii_USDA_ARS_USMARC_56711__.RAST.CDS.2683
   MetaNetX MNXR27605

11. fatty-acid--CoA ligase (ISO14) (FACOALI14), EC 6.2.1.3
   ATP + Coenzyme A + Fatty acid (Iso-C14:0) <=> AMP + fa1coa,Iso-C14:0 CoA Isotetradecanoyl-CoA + Diphosphate  (cytoplasm)
   Genes: Pseudomonas_monteilii_USDA_ARS_USMARC_56711__.RAST.CDS.2683 or Pseudomonas_monteilii_USDA_ARS_USMARC_56711__.RAST.CDS.2784 or Pseudomonas_monteilii_USDA_ARS_USMARC_56711__.RAST.CDS.2681 or Pseudomonas_monteilii_USDA_ARS_USMARC_56711__.RAST.CDS.3086
   MetaNetX MNXR27601

12. fatty-acid--CoA ligase (ISO15) (FACOALI15), EC 6.2.1.3
   ATP + Coenzyme A + Fatty acid (Iso-C15:0) <=> AMP + fa3coa,Iso-C15:0 CoA Isopentadecanoyl-CoA + Diphosphate  (cytoplasm)
   Genes: Pseudomonas_monteilii_USDA_ARS_USMARC_56711__.RAST.CDS.2683 or Pseudomonas_monteilii_USDA_ARS_USMARC_56711__.RAST.CDS.2784 or Pseudomonas_monteilii_USDA_ARS_USMARC_56711__.RAST.CDS.2681 or Pseudomonas_monteilii_USDA_ARS_USMARC_56711__.RAST.CDS.3086
   MetaNetX MNXR27603

13. fatty-acid--CoA ligase (ISO16) (FACOALI16), EC 6.2.1.3
   ATP + Coenzyme A + Fatty acid (iso-C16:0) <=> AMP + fa6coa,Iso-C16:0 CoA Isohexadecanoyl-CoA + Diphosphate  (cytoplasm)
   Genes: Pseudomonas_monteilii_USDA_ARS_USMARC_56711__.RAST.CDS.2784 or Pseudomonas_monteilii_USDA_ARS_USMARC_56711__.RAST.CDS.2683 or Pseudomonas_monteilii_USDA_ARS_USMARC_56711__.RAST.CDS.2681 or Pseudomonas_monteilii_USDA_ARS_USMARC_56711__.RAST.CDS.3086
   MetaNetX MNXR27604

14. fatty-acid--CoA ligase (ISO17) (FACOALI17), EC 6.2.1.3
   ATP + Coenzyme A + Fatty acid (Iso-C17:0) <=> AMP + fa11coa, Iso-C17:0 CoA Isoheptadecanoyl-CoA + Diphosphate  (cytoplasm)
   Genes: Pseudomonas_monteilii_USDA_ARS_USMARC_56711__.RAST.CDS.2681 or Pseudomonas_monteilii_USDA_ARS_USMARC_56711__.RAST.CDS.3086 or Pseudomonas_monteilii_USDA_ARS_USMARC_56711__.RAST.CDS.2784 or Pseudomonas_monteilii_USDA_ARS_USMARC_56711__.RAST.CDS.2683
   MetaNetX MNXR27606

15. fatty-acid-CoA ligase (isobutyrate) (FACOALib), EC 6.2.1.3
   ATP + Coenzyme A + Isobutyrate, 2-Methylpropanoate => AMP + isobutyryl-CoA(4-) + Diphosphate  (cytoplasm)

16. fatty-acid-CoA ligase (isovalerate) (FACOALiv), EC 6.2.1.3
   ATP + Coenzyme A + Isovalerate, 3-Methylbutanoate => AMP + Isovaleryl-CoA + Diphosphate  (cytoplasm)

17. 3-hydroxyacyl-CoA dehydrogenase (acetoacetyl-CoA) (HACD1), EC 1.1.1.35
   Acetoacetyl-CoA + proton + Nicotinamide adenine dinucleotide - reduced <=> (S)-3-hydroxybutanoyl-CoA(4-) + Nicotinamide adenine dinucleotide  (cytoplasm)
   Genes: Pseudomonas_monteilii_USDA_ARS_USMARC_56711__.RAST.CDS.3333 and Pseudomonas_monteilii_USDA_ARS_USMARC_56711__.RAST.CDS.1493
   MetaNetX MNXR2899

18. 3-hydroxyacyl-CoA dehydratase (3-hydroxybutanoyl-CoA) (ECOAH1), EC 4.2.1.17
   (S)-3-hydroxybutanoyl-CoA(4-) <=> crotonoyl-CoA(4-) + Water  (cytoplasm)
   Genes: Pseudomonas_monteilii_USDA_ARS_USMARC_56711__.RAST.CDS.1493 or Pseudomonas_monteilii_USDA_ARS_USMARC_56711__.RAST.CDS.1535
   MetaNetX MNXR1863

19. 3-hydroxyacyl-CoA dehydrogenase (3-oxohexanoyl-CoA) (HACD2), EC 1.1.1.35
   3-Oxohexanoyl-CoA + proton + Nicotinamide adenine dinucleotide - reduced <=> (S)-3-Hydroxyhexanoyl-CoA + Nicotinamide adenine dinucleotide  (cytoplasm)
   Genes: Pseudomonas_monteilii_USDA_ARS_USMARC_56711__.RAST.CDS.3333 and Pseudomonas_monteilii_USDA_ARS_USMARC_56711__.RAST.CDS.1493
   MetaNetX MNXR2901

20. 3-hydroxyacyl-CoA dehydrogenase (3-oxooctanoyl-CoA) (HACD3), EC 1.1.1.35
   3-Oxooctanoyl-CoA + proton + Nicotinamide adenine dinucleotide - reduced <=> (S)-3-Hydroxyoctanoyl-CoA + Nicotinamide adenine dinucleotide  (cytoplasm)
   Genes: Pseudomonas_monteilii_USDA_ARS_USMARC_56711__.RAST.CDS.3333 and Pseudomonas_monteilii_USDA_ARS_USMARC_56711__.RAST.CDS.1493
   MetaNetX MNXR2902

21. 3-hydroxyacyl-CoA dehydratase (3-hydroxyoctanoyl-CoA) (ECOAH3), EC 4.2.1.17
   (S)-3-Hydroxyoctanoyl-CoA <=> Water + trans-Oct-2-enoyl-CoA  (cytoplasm)
   Genes: Pseudomonas_monteilii_USDA_ARS_USMARC_56711__.RAST.CDS.1493 or Pseudomonas_monteilii_USDA_ARS_USMARC_56711__.RAST.CDS.1535
   MetaNetX MNXR1867

22. 3-hydroxyacyl-CoA dehydrogenase (3-oxodecanoyl-CoA) (HACD4), EC 1.1.1.35
   3-Oxodecanoyl-CoA + proton + Nicotinamide adenine dinucleotide - reduced <=> (S)-3-Hydroxydecanoyl-CoA + Nicotinamide adenine dinucleotide  (cytoplasm)
   Genes: Pseudomonas_monteilii_USDA_ARS_USMARC_56711__.RAST.CDS.1493 and Pseudomonas_monteilii_USDA_ARS_USMARC_56711__.RAST.CDS.3333
   MetaNetX MNXR2903

23. 3-hydroxyacyl-CoA dehydratase (3-hydroxydecanoyl-CoA) (ECOAH4), EC 4.2.1.17
   (S)-3-Hydroxydecanoyl-CoA <=> trans-Dec-2-enoyl-CoA + Water  (cytoplasm)
   Genes: Pseudomonas_monteilii_USDA_ARS_USMARC_56711__.RAST.CDS.1535 or Pseudomonas_monteilii_USDA_ARS_USMARC_56711__.RAST.CDS.1493
   MetaNetX MNXR1868

24. 3-hydroxyacyl-CoA dehydrogenase (3-oxododecanoyl-CoA) (HACD5), EC 1.1.1.35
   3-Oxododecanoyl-CoA + proton + Nicotinamide adenine dinucleotide - reduced <=> (S)-3-Hydroxydodecanoyl-CoA + Nicotinamide adenine dinucleotide  (cytoplasm)
   Genes: Pseudomonas_monteilii_USDA_ARS_USMARC_56711__.RAST.CDS.1493 and Pseudomonas_monteilii_USDA_ARS_USMARC_56711__.RAST.CDS.3333
   MetaNetX MNXR2904

25. 3-hydroxyacyl-CoA dehydratase (3-hydroxydodecanoyl-CoA) (ECOAH5), EC 4.2.1.17
   (S)-3-Hydroxydodecanoyl-CoA <=> trans-Dodec-2-enoyl-CoA + Water  (cytoplasm)
   Genes: Pseudomonas_monteilii_USDA_ARS_USMARC_56711__.RAST.CDS.1493 or Pseudomonas_monteilii_USDA_ARS_USMARC_56711__.RAST.CDS.1535
   MetaNetX MNXR1869

26. 3-hydroxyacyl-CoA dehydrogenase (3-oxotetradecanoyl-CoA) (HACD6), EC 1.1.1.35
   3-Oxotetradecanoyl-CoA + proton + Nicotinamide adenine dinucleotide - reduced <=> (S)-3-Hydroxytetradecanoyl-CoA + Nicotinamide adenine dinucleotide  (cytoplasm)
   Genes: Pseudomonas_monteilii_USDA_ARS_USMARC_56711__.RAST.CDS.1493 and Pseudomonas_monteilii_USDA_ARS_USMARC_56711__.RAST.CDS.3333
   MetaNetX MNXR2905

27. 3-hydroxyacyl-CoA dehydratase (3-hydroxytetradecanoyl-CoA) (ECOAH6), EC 4.2.1.17
   (S)-3-Hydroxytetradecanoyl-CoA <=> Water + trans-Tetradec-2-enoyl-CoA  (cytoplasm)
   Genes: Pseudomonas_monteilii_USDA_ARS_USMARC_56711__.RAST.CDS.1535 or Pseudomonas_monteilii_USDA_ARS_USMARC_56711__.RAST.CDS.1493
   MetaNetX MNXR1870

28. 3-hydroxyacyl-CoA dehydrogenase (3-oxohexadecanoyl-CoA) (HACD7), EC 1.1.1.35
   3-oxopalmitoyl-CoA(4-) + proton + Nicotinamide adenine dinucleotide - reduced <=> (S)-3-Hydroxyhexadecanoyl-CoA + Nicotinamide adenine dinucleotide  (cytoplasm)
   Genes: Pseudomonas_monteilii_USDA_ARS_USMARC_56711__.RAST.CDS.1493 and Pseudomonas_monteilii_USDA_ARS_USMARC_56711__.RAST.CDS.3333
   MetaNetX MNXR2906

29. 3-hydroxyacyl-CoA dehydratase (3-hydroxyhexadecanoyl-CoA) (ECOAH7), EC 4.2.1.17
   (S)-3-Hydroxyhexadecanoyl-CoA <=> Water + trans-Hexadec-2-enoyl-CoA  (cytoplasm)
   Genes: Pseudomonas_monteilii_USDA_ARS_USMARC_56711__.RAST.CDS.1493 or Pseudomonas_monteilii_USDA_ARS_USMARC_56711__.RAST.CDS.1535
   MetaNetX MNXR1871

30. 3-hydroxyadipyl-CoA dehydrogenase (NADH) (HADPCOADH3), EC 1.1.1.35
   (3S)-3-Hydroxyadipyl-CoA + Nicotinamide adenine dinucleotide => proton + Nicotinamide adenine dinucleotide - reduced + 3-Oxoadipyl-CoA  (cytoplasm)
   Genes: Pseudomonas_monteilii_USDA_ARS_USMARC_56711__.RAST.CDS.1493 and Pseudomonas_monteilii_USDA_ARS_USMARC_56711__.RAST.CDS.3333
   MetaNetX MNXR60328

31. 10-methyl-3-hydroxy-dodecanoyl-ACP hydro-lyase (3HAD10M12), EC 4.2.1.59
   10-methyl-3-hydroxy-dodecanoyl-ACP => 10-methyl-trans-dodec-2-enoyl-ACP + Water  (cytoplasm)
   MetaNetX MNXR27647

32. 10mtddec2eACP[c][e]:nad[c]P+ oxidoreductase (A-specific) (EAR10M12), EC 1.3.1.10
   10-methyl-trans-dodec-2-enoyl-ACP + proton + Nicotinamide adenine dinucleotide phosphate - reduced => 10-methyl-dodecanoyl-ACP + Nicotinamide adenine dinucleotide phosphate  (cytoplasm)
   MetaNetX MNXR27648

33. 10-methyl-dodecanoyl-ACPmalonyl-[acyl-carrier-protein] C-acyltransferase (decarboxylating) (3OAS10M12), EC 2.3.1.41
   10-methyl-dodecanoyl-ACP + proton + Malonyl-[acyl-carrier protein] => 12-methyl-3-oxo-tetra-decanoyl-ACP + acyl carrier protein + Carbon dioxide  (cytoplasm)
   Genes: (Pseudomonas_monteilii_USDA_ARS_USMARC_56711__.RAST.CDS.3084 or Pseudomonas_monteilii_USDA_ARS_USMARC_56711__.RAST.CDS.2880) and (Pseudomonas_monteilii_USDA_ARS_USMARC_56711__.RAST.CDS.2022 or Pseudomonas_monteilii_USDA_ARS_USMARC_56711__.RAST.CDS.2979)
   MetaNetX MNXR47558

34. 12-methyl-3-oxo-tetra-decanoyl-ACPNADP+ oxidoreductase (3OAR12M14), EC 1.1.1.100
   12-methyl-3-oxo-tetra-decanoyl-ACP + proton + Nicotinamide adenine dinucleotide phosphate - reduced <=> 12-methyl-3-hydroxy-tetra-decanoyl-ACP + Nicotinamide adenine dinucleotide phosphate  (cytoplasm)
   Genes: Pseudomonas_monteilii_USDA_ARS_USMARC_56711__.RAST.CDS.2981 or Pseudomonas_monteilii_USDA_ARS_USMARC_56711__.RAST.CDS.1613 or Pseudomonas_monteilii_USDA_ARS_USMARC_56711__.RAST.CDS.2735 or Pseudomonas_monteilii_USDA_ARS_USMARC_56711__.RAST.CDS.1595 or Pseudomonas_monteilii_USDA_ARS_USMARC_56711__.RAST.CDS.2075 or Pseudomonas_monteilii_USDA_ARS_USMARC_56711__.RAST.CDS.1437 or Pseudomonas_monteilii_USDA_ARS_USMARC_56711__.RAST.CDS.3604 or Pseudomonas_monteilii_USDA_ARS_USMARC_56711__.RAST.CDS.3026
   MetaNetX MNXR27650

35. 12-methyl-3-hydroxy-tetra-decanoyl-ACP hydro-lyase (3HAD12M14), EC 4.2.1.59
   12-methyl-3-hydroxy-tetra-decanoyl-ACP => 12-methyl-trans-tetra-dec-2-enoyl-ACP + Water  (cytoplasm)
   MetaNetX MNXR27651

36. 12-methyl-trans-tetra-dec-2-enoyl-ACPNAD+ oxidoreductase (A-specific) (EAR12M14x), EC 1.3.1.9
   12-methyl-trans-tetra-dec-2-enoyl-ACP + proton + Nicotinamide adenine dinucleotide - reduced => 12-methyl-tetra-decanoyl-ACP + Nicotinamide adenine dinucleotide  (cytoplasm)
   MetaNetX MNXR27711

37. 12-methyl-tetra-decanoyl-ACPmalonyl-[acyl-carrier-protein] C-acyltransferase (decarboxylating) (3OAS12M14), EC 2.3.1.41
   12-methyl-tetra-decanoyl-ACP + proton + Malonyl-[acyl-carrier protein] => 14-methyl-3-oxo-hexa-decanoyl-ACP + acyl carrier protein + Carbon dioxide  (cytoplasm)
   Genes: (Pseudomonas_monteilii_USDA_ARS_USMARC_56711__.RAST.CDS.2022 or Pseudomonas_monteilii_USDA_ARS_USMARC_56711__.RAST.CDS.2979) and (Pseudomonas_monteilii_USDA_ARS_USMARC_56711__.RAST.CDS.3084 or Pseudomonas_monteilii_USDA_ARS_USMARC_56711__.RAST.CDS.2880)
   MetaNetX MNXR47559

38. 14-methyl-3-oxo-hexa-decanoyl-ACPNADP+ oxidoreductase (3OAR14M16), EC 1.1.1.100
   14-methyl-3-oxo-hexa-decanoyl-ACP + proton + Nicotinamide adenine dinucleotide phosphate - reduced <=> 14-methyl-3-hydroxy-hexa-decanoyl-ACP + Nicotinamide adenine dinucleotide phosphate  (cytoplasm)
   Genes: Pseudomonas_monteilii_USDA_ARS_USMARC_56711__.RAST.CDS.2075 or Pseudomonas_monteilii_USDA_ARS_USMARC_56711__.RAST.CDS.1437 or Pseudomonas_monteilii_USDA_ARS_USMARC_56711__.RAST.CDS.3026 or Pseudomonas_monteilii_USDA_ARS_USMARC_56711__.RAST.CDS.3604 or Pseudomonas_monteilii_USDA_ARS_USMARC_56711__.RAST.CDS.1613 or Pseudomonas_monteilii_USDA_ARS_USMARC_56711__.RAST.CDS.2735 or Pseudomonas_monteilii_USDA_ARS_USMARC_56711__.RAST.CDS.2981 or Pseudomonas_monteilii_USDA_ARS_USMARC_56711__.RAST.CDS.1595
   MetaNetX MNXR27654

39. 14-methyl-3-hydroxy-hexa-decanoyl-ACP hydro-lyase (3HAD14M16), EC 4.2.1.59
   14-methyl-3-hydroxy-hexa-decanoyl-ACP => 14-methyl-trans-hexa-dec-2-enoyl-ACP + Water  (cytoplasm)
   MetaNetX MNXR27655

40. 14mtpalm2eACP[c][e]:nad[c]P+ oxidoreductase (A-specific) (EAR14M16), EC 1.3.1.10
   14-methyl-trans-hexa-dec-2-enoyl-ACP + proton + Nicotinamide adenine dinucleotide phosphate - reduced => 14-methyl-hexa-decanoyl-ACP + Nicotinamide adenine dinucleotide phosphate  (cytoplasm)
   MetaNetX MNXR27656

41. Fatty-acyl-ACP synthase (n-C14:0ACP), reversed (FAS140ACPrev)
   acyl carrier protein + Carbon dioxide + Water + Myristoyl-ACP (n-C14:0ACP) + 2 Nicotinamide adenine dinucleotide phosphate => Dodecanoyl-ACP (n-C12:0ACP) + 3 proton + Malonyl-[acyl-carrier protein] + 2 Nicotinamide adenine dinucleotide phosphate - reduced  (cytoplasm)
   MetaNetX MNXR55397

42. 3-oxoacyl-[acyl-carrier-protein] synthase (n-C14:0) (3OAS140), EC 2.3.1.41
   Dodecanoyl-ACP (n-C12:0ACP) + proton + Malonyl-[acyl-carrier protein] => 3-Oxotetradecanoyl-[acyl-carrier protein] + acyl carrier protein + Carbon dioxide  (cytoplasm)
   Genes: ((Pseudomonas_monteilii_USDA_ARS_USMARC_56711__.RAST.CDS.2979 or Pseudomonas_monteilii_USDA_ARS_USMARC_56711__.RAST.CDS.2022) and (Pseudomonas_monteilii_USDA_ARS_USMARC_56711__.RAST.CDS.3084 or Pseudomonas_monteilii_USDA_ARS_USMARC_56711__.RAST.CDS.2880)) or Pseudomonas_monteilii_USDA_ARS_USMARC_56711__.RAST.CDS.1504
   MetaNetX MNXR81382

43. 3-oxoacyl-[acyl-carrier-protein] reductase (n-C14:0) (3OAR140), EC 1.1.1.100
   3-Oxotetradecanoyl-[acyl-carrier protein] + proton + Nicotinamide adenine dinucleotide phosphate - reduced <=> (R)-3-Hydroxytetradecanoyl-[acyl-carrier protein] + Nicotinamide adenine dinucleotide phosphate  (cytoplasm)
   Genes: Pseudomonas_monteilii_USDA_ARS_USMARC_56711__.RAST.CDS.1437 or Pseudomonas_monteilii_USDA_ARS_USMARC_56711__.RAST.CDS.3604 or Pseudomonas_monteilii_USDA_ARS_USMARC_56711__.RAST.CDS.3026 or Pseudomonas_monteilii_USDA_ARS_USMARC_56711__.RAST.CDS.2075 or Pseudomonas_monteilii_USDA_ARS_USMARC_56711__.RAST.CDS.2981 or Pseudomonas_monteilii_USDA_ARS_USMARC_56711__.RAST.CDS.1613 or Pseudomonas_monteilii_USDA_ARS_USMARC_56711__.RAST.CDS.2735 or Pseudomonas_monteilii_USDA_ARS_USMARC_56711__.RAST.CDS.1595
   MetaNetX MNXR68185

44. 3-oxoacyl-[acyl-carrier-protein] synthase (n-C10:0) (3OAS100), EC 2.3.1.41
   proton + Malonyl-[acyl-carrier protein] + Octanoyl-ACP (n-C8:0ACP) => 3-Oxodecanoyl-[acyl-carrier protein] + acyl carrier protein + Carbon dioxide  (cytoplasm)
   Genes: ((Pseudomonas_monteilii_USDA_ARS_USMARC_56711__.RAST.CDS.2979 or Pseudomonas_monteilii_USDA_ARS_USMARC_56711__.RAST.CDS.2022) and (Pseudomonas_monteilii_USDA_ARS_USMARC_56711__.RAST.CDS.3084 or Pseudomonas_monteilii_USDA_ARS_USMARC_56711__.RAST.CDS.2880)) or Pseudomonas_monteilii_USDA_ARS_USMARC_56711__.RAST.CDS.1504
   MetaNetX MNXR81380

45. 3-oxoacyl-[acyl-carrier-protein] reductase (n-C10:0) (3OAR100), EC 1.1.1.100
   3-Oxodecanoyl-[acyl-carrier protein] + proton + Nicotinamide adenine dinucleotide phosphate - reduced <=> (R)-3-Hydroxydecanoyl-[acyl-carrier protein] + Nicotinamide adenine dinucleotide phosphate  (cytoplasm)
   Genes: Pseudomonas_monteilii_USDA_ARS_USMARC_56711__.RAST.CDS.2981 or Pseudomonas_monteilii_USDA_ARS_USMARC_56711__.RAST.CDS.1613 or Pseudomonas_monteilii_USDA_ARS_USMARC_56711__.RAST.CDS.2735 or Pseudomonas_monteilii_USDA_ARS_USMARC_56711__.RAST.CDS.1595 or Pseudomonas_monteilii_USDA_ARS_USMARC_56711__.RAST.CDS.2075 or Pseudomonas_monteilii_USDA_ARS_USMARC_56711__.RAST.CDS.1437 or Pseudomonas_monteilii_USDA_ARS_USMARC_56711__.RAST.CDS.3026 or Pseudomonas_monteilii_USDA_ARS_USMARC_56711__.RAST.CDS.3604
   MetaNetX MNXR68183

46. 10-methyl-undecanoyl-ACPmalonyl-[acyl-carrier-protein] C-acyltransferase (decarboxylating) (3OAS10M11), EC 2.3.1.41
   10-methyl-undecanoyl-ACP + proton + Malonyl-[acyl-carrier protein] => 12-methyl-3-oxo-tridecanoyl-ACP + acyl carrier protein + Carbon dioxide  (cytoplasm)
   Genes: (Pseudomonas_monteilii_USDA_ARS_USMARC_56711__.RAST.CDS.2880 or Pseudomonas_monteilii_USDA_ARS_USMARC_56711__.RAST.CDS.3084) and (Pseudomonas_monteilii_USDA_ARS_USMARC_56711__.RAST.CDS.2979 or Pseudomonas_monteilii_USDA_ARS_USMARC_56711__.RAST.CDS.2022)
   MetaNetX MNXR47572

47. 12-methyl-3-oxo-tridecanoyl-ACPNADP+ oxidoreductase (3OAR12M13), EC 1.1.1.100
   12-methyl-3-oxo-tridecanoyl-ACP + proton + Nicotinamide adenine dinucleotide phosphate - reduced <=> 12-methyl-3-hydroxy-tridecanoyl-ACP + Nicotinamide adenine dinucleotide phosphate  (cytoplasm)
   Genes: Pseudomonas_monteilii_USDA_ARS_USMARC_56711__.RAST.CDS.1437 or Pseudomonas_monteilii_USDA_ARS_USMARC_56711__.RAST.CDS.3026 or Pseudomonas_monteilii_USDA_ARS_USMARC_56711__.RAST.CDS.3604 or Pseudomonas_monteilii_USDA_ARS_USMARC_56711__.RAST.CDS.2075 or Pseudomonas_monteilii_USDA_ARS_USMARC_56711__.RAST.CDS.2981 or Pseudomonas_monteilii_USDA_ARS_USMARC_56711__.RAST.CDS.1613 or Pseudomonas_monteilii_USDA_ARS_USMARC_56711__.RAST.CDS.2735 or Pseudomonas_monteilii_USDA_ARS_USMARC_56711__.RAST.CDS.1595
   MetaNetX MNXR27700

48. 11-methyl-dodecanoyl-ACPmalonyl-[acyl-carrier-protein] C-acyltransferase (decarboxylating) (3OAS11M12), EC 2.3.1.41
   11-methyl-dodecanoyl-ACP + proton + Malonyl-[acyl-carrier protein] => 13-methyl-3-oxo-tetra-decanoyl-ACP + acyl carrier protein + Carbon dioxide  (cytoplasm)
   Genes: (Pseudomonas_monteilii_USDA_ARS_USMARC_56711__.RAST.CDS.2979 or Pseudomonas_monteilii_USDA_ARS_USMARC_56711__.RAST.CDS.2022) and (Pseudomonas_monteilii_USDA_ARS_USMARC_56711__.RAST.CDS.2880 or Pseudomonas_monteilii_USDA_ARS_USMARC_56711__.RAST.CDS.3084)
   MetaNetX MNXR47565

49. 13-methyl-3-oxo-tetra-decanoyl-ACPNADP+ oxidoreductase (3OAR13M14), EC 1.1.1.100
   13-methyl-3-oxo-tetra-decanoyl-ACP + proton + Nicotinamide adenine dinucleotide phosphate - reduced <=> 13-methyl-3-hydroxy-tetra-decanoyl-ACP + Nicotinamide adenine dinucleotide phosphate  (cytoplasm)
   Genes: Pseudomonas_monteilii_USDA_ARS_USMARC_56711__.RAST.CDS.1595 or Pseudomonas_monteilii_USDA_ARS_USMARC_56711__.RAST.CDS.2981 or Pseudomonas_monteilii_USDA_ARS_USMARC_56711__.RAST.CDS.1613 or Pseudomonas_monteilii_USDA_ARS_USMARC_56711__.RAST.CDS.2735 or Pseudomonas_monteilii_USDA_ARS_USMARC_56711__.RAST.CDS.3026 or Pseudomonas_monteilii_USDA_ARS_USMARC_56711__.RAST.CDS.3604 or Pseudomonas_monteilii_USDA_ARS_USMARC_56711__.RAST.CDS.1437 or Pseudomonas_monteilii_USDA_ARS_USMARC_56711__.RAST.CDS.2075
   MetaNetX MNXR27675

50. 13-methyl-3-hydroxy-tetra-decanoyl-ACP hydro-lyase (3HAD13M14), EC 4.2.1.59
   13-methyl-3-hydroxy-tetra-decanoyl-ACP => 13-methyl-trans-tetra-dec-2-enoyl-ACP + Water  (cytoplasm)
   MetaNetX MNXR27676

51. 13-methyl-trans-tetra-dec-2-enoyl-ACPNAD+ oxidoreductase (A-specific) (EAR13M14x), EC 1.3.1.9
   13-methyl-trans-tetra-dec-2-enoyl-ACP + proton + Nicotinamide adenine dinucleotide - reduced => 13-methyl-tetra-decanoyl-ACP + Nicotinamide adenine dinucleotide  (cytoplasm)
   MetaNetX MNXR27717

52. 13-methyl-tetra-decanoyl-ACPmalonyl-[acyl-carrier-protein] C-acyltransferase (decarboxylating) (3OAS13M14), EC 2.3.1.41
   13-methyl-tetra-decanoyl-ACP + proton + Malonyl-[acyl-carrier protein] => 15-methyl-3-oxo-hexa-decanoyl-ACP + acyl carrier protein + Carbon dioxide  (cytoplasm)
   Genes: (Pseudomonas_monteilii_USDA_ARS_USMARC_56711__.RAST.CDS.2979 or Pseudomonas_monteilii_USDA_ARS_USMARC_56711__.RAST.CDS.2022) and (Pseudomonas_monteilii_USDA_ARS_USMARC_56711__.RAST.CDS.3084 or Pseudomonas_monteilii_USDA_ARS_USMARC_56711__.RAST.CDS.2880)
   MetaNetX MNXR47566

53. 15-methyl-3-oxo-hexa-decanoyl-ACPNADP+ oxidoreductase (3OAR15M16), EC 1.1.1.100
   15-methyl-3-oxo-hexa-decanoyl-ACP + proton + Nicotinamide adenine dinucleotide phosphate - reduced <=> 15-methyl-3-hydroxy-hexa-decanoyl-ACP + Nicotinamide adenine dinucleotide phosphate  (cytoplasm)
   Genes: Pseudomonas_monteilii_USDA_ARS_USMARC_56711__.RAST.CDS.2075 or Pseudomonas_monteilii_USDA_ARS_USMARC_56711__.RAST.CDS.1437 or Pseudomonas_monteilii_USDA_ARS_USMARC_56711__.RAST.CDS.3604 or Pseudomonas_monteilii_USDA_ARS_USMARC_56711__.RAST.CDS.3026 or Pseudomonas_monteilii_USDA_ARS_USMARC_56711__.RAST.CDS.2735 or Pseudomonas_monteilii_USDA_ARS_USMARC_56711__.RAST.CDS.1613 or Pseudomonas_monteilii_USDA_ARS_USMARC_56711__.RAST.CDS.2981 or Pseudomonas_monteilii_USDA_ARS_USMARC_56711__.RAST.CDS.1595
   MetaNetX MNXR27679

54. 15-methyl-3-hydroxy-hexa-decanoyl-ACP hydro-lyase (3HAD15M16), EC 4.2.1.59
   15-methyl-3-hydroxy-hexa-decanoyl-ACP => 15-methyl-trans-hexa-dec-2-enoyl-ACP + Water  (cytoplasm)
   MetaNetX MNXR27680

55. 15mtpalm2eACP[c][e]:nad[c]P+ oxidoreductase (A-specific) (EAR15M16), EC 1.3.1.10
   15-methyl-trans-hexa-dec-2-enoyl-ACP + proton + Nicotinamide adenine dinucleotide phosphate - reduced => 15-methyl-hexa-decanoyl-ACP + Nicotinamide adenine dinucleotide phosphate  (cytoplasm)
   MetaNetX MNXR27681

56. 3-oxoacyl-[acyl-carrier-protein] synthase (n-C12:0) (3OAS120), EC 2.3.1.41
   Decanoyl-ACP (n-C10:0ACP) + proton + Malonyl-[acyl-carrier protein] => 3-Oxododecanoyl-[acyl-carrier protein] + acyl carrier protein + Carbon dioxide  (cytoplasm)
   Genes: ((Pseudomonas_monteilii_USDA_ARS_USMARC_56711__.RAST.CDS.2022 or Pseudomonas_monteilii_USDA_ARS_USMARC_56711__.RAST.CDS.2979) and (Pseudomonas_monteilii_USDA_ARS_USMARC_56711__.RAST.CDS.3084 or Pseudomonas_monteilii_USDA_ARS_USMARC_56711__.RAST.CDS.2880)) or Pseudomonas_monteilii_USDA_ARS_USMARC_56711__.RAST.CDS.1504
   MetaNetX MNXR81381

57. 3-oxoacyl-[acyl-carrier-protein] reductase (n-C12:0) (3OAR120), EC 1.1.1.100
   3-Oxododecanoyl-[acyl-carrier protein] + proton + Nicotinamide adenine dinucleotide phosphate - reduced <=> (R)-3-Hydroxydodecanoyl-[acyl-carrier protein] + Nicotinamide adenine dinucleotide phosphate  (cytoplasm)
   Genes: Pseudomonas_monteilii_USDA_ARS_USMARC_56711__.RAST.CDS.2075 or Pseudomonas_monteilii_USDA_ARS_USMARC_56711__.RAST.CDS.1437 or Pseudomonas_monteilii_USDA_ARS_USMARC_56711__.RAST.CDS.3604 or Pseudomonas_monteilii_USDA_ARS_USMARC_56711__.RAST.CDS.3026 or Pseudomonas_monteilii_USDA_ARS_USMARC_56711__.RAST.CDS.2735 or Pseudomonas_monteilii_USDA_ARS_USMARC_56711__.RAST.CDS.1613 or Pseudomonas_monteilii_USDA_ARS_USMARC_56711__.RAST.CDS.2981 or Pseudomonas_monteilii_USDA_ARS_USMARC_56711__.RAST.CDS.1595
   MetaNetX MNXR68184

58. 12-methyl-tridecanoyl-ACPmalonyl-[acyl-carrier-protein] C-acyltransferase (decarboxylating) (3OAS12M13), EC 2.3.1.41
   12-methyl-tridecanoyl-ACP + proton + Malonyl-[acyl-carrier protein] => 14-methyl-3-oxo-pentadecanoyl-ACP + acyl carrier protein + Carbon dioxide  (cytoplasm)
   Genes: (Pseudomonas_monteilii_USDA_ARS_USMARC_56711__.RAST.CDS.2022 or Pseudomonas_monteilii_USDA_ARS_USMARC_56711__.RAST.CDS.2979) and (Pseudomonas_monteilii_USDA_ARS_USMARC_56711__.RAST.CDS.2880 or Pseudomonas_monteilii_USDA_ARS_USMARC_56711__.RAST.CDS.3084)
   MetaNetX MNXR47573

59. 14-methyl-3-oxo-pentadecanoyl-ACPNADP+ oxidoreductase (3OAR14M15), EC 1.1.1.100
   14-methyl-3-oxo-pentadecanoyl-ACP + proton + Nicotinamide adenine dinucleotide phosphate - reduced <=> 14-methyl-3-hydroxy-pentadecanoyl-ACP + Nicotinamide adenine dinucleotide phosphate  (cytoplasm)
   Genes: Pseudomonas_monteilii_USDA_ARS_USMARC_56711__.RAST.CDS.1595 or Pseudomonas_monteilii_USDA_ARS_USMARC_56711__.RAST.CDS.2981 or Pseudomonas_monteilii_USDA_ARS_USMARC_56711__.RAST.CDS.1613 or Pseudomonas_monteilii_USDA_ARS_USMARC_56711__.RAST.CDS.2735 or Pseudomonas_monteilii_USDA_ARS_USMARC_56711__.RAST.CDS.3026 or Pseudomonas_monteilii_USDA_ARS_USMARC_56711__.RAST.CDS.3604 or Pseudomonas_monteilii_USDA_ARS_USMARC_56711__.RAST.CDS.1437 or Pseudomonas_monteilii_USDA_ARS_USMARC_56711__.RAST.CDS.2075
   MetaNetX MNXR27704